Haecon_GEMv08 (haecon-GEM): Xenobiotics metabolism
Organism: Haemonchus contortus
139 reactions and 33 genes.

1. Benzpyrene, NADPH:oxygen oxidoreductase (RH-hydroxylating or -epoxidizing)
   benzo[a]pyrene + H+ + NADPH + O2 -> benzo[a]pyrene-9,10-oxide + H2O + NADP+  (cytosol)
   Genes: V3C99_014759 or V3C99_014761 or V3C99_015041 or V3C99_015153

2. MAR06997
   benzo[a]pyrene-9,10-oxide -> 9-hydroxybenzo[a]pyrene  (cytosol)

3. 9-hydroxybenzo[a]pyrene, NADPH:oxygen oxidoreductase (RH-hydroxylating or -epoxidizing)
   9-hydroxybenzo[a]pyrene + H+ + NADPH + O2 -> 9-hydroxybenzo[a]pyrene-4,5-oxide + H2O + NADP+  (cytosol)
   Genes: V3C99_014759 or V3C99_014761 or V3C99_015041 or V3C99_015153

4. Benzpyrene,NADPH:oxygen oxidoreductase (RH-hydroxylating or -epoxidizing)
   benzo[a]pyrene + H+ + NADPH + O2 -> benzo[a]pyrene-7,8-oxide + H2O + NADP+  (cytosol)
   Genes: V3C99_014759 or V3C99_014761 or V3C99_015041 or V3C99_015153

5. benzo[a]pyrene-7,8-oxide hydrolase
   benzo[a]pyrene-7,8-oxide + H2O <-> benzo[a]pyrene-7,8-diol  (cytosol)
   Genes: V3C99_016268

6. 7,8-dihydro-7-hydroxy-8-S-glutathionyl-benzo[a]pyrene hydrolase
   benzo[a]pyrene-7,8-diol + GSH + H+ -> 7,8-dihydro-7-hydroxy-8-S-glutathionyl-benzo[a]pyrene + H2O  (cytosol)
   Genes: V3C99_001285 or V3C99_003174 or V3C99_012335 or V3C99_012336

7. benzo[a]pyrene-7,8-diol, NADPH:oxygen oxidoreductase (RH-hydroxylating or -epoxidizing)
   benzo[a]pyrene-7,8-diol + H+ + NADPH + O2 -> benzo[a]pyrene-7,8-dihydrodiol-9,10-oxide + H2O + NADP+  (cytosol)
   Genes: V3C99_014759 or V3C99_014761 or V3C99_015041 or V3C99_015153

8. benzpyrene,NADPH:oxygen oxidoreductase (RH-hydroxylating or -epoxidizing)
   benzo[a]pyrene + H+ + NADPH + O2 -> benzo[a]pyrene-4,5-oxide + H2O + NADP+  (cytosol)
   Genes: V3C99_014759 or V3C99_014761 or V3C99_015041 or V3C99_015153

9. 4,5-dihydro-4-hydroxy-5-S-glutathionyl-benzo[a]pyrene glutathione-lyase (epoxide-forming)
   4,5-dihydro-4-hydroxy-5-S-glutathionyl-benzo[a]pyrene <-> benzo[a]pyrene-4,5-oxide + GSH + H+  (cytosol)
   Genes: V3C99_001285 or V3C99_003174 or V3C99_012335 or V3C99_012336

10. (1R)-hydroxy-(2R)-glutathionyl-1,2-dihydronaphthalene glutathione-lyase (epoxide-forming)
   (1R,2S)-naphthalene 1,2-oxide + GSH -> (1R)-hydroxy-(2R)-glutathionyl-1,2-dihydronaphthalene + H+  (cytosol)
   Genes: V3C99_001285 or V3C99_003174 or V3C99_012335 or V3C99_012336

11. (1S)-hydroxy-(2S)-glutathionyl-1,2-dihydronaphthalene glutathione-lyase (epoxide-forming)
   (1S,2R)-naphthalene 1,2-oxide + GSH -> (1S)-hydroxy-(2S)-glutathionyl-1,2-dihydronaphthalene + H+  (cytosol)
   Genes: V3C99_001285 or V3C99_003174 or V3C99_012335 or V3C99_012336

12. glutathione-S-transferase
   aflatoxin B1-exo-8,9-epoxide + GSH + H+ -> aflatoxin B1-exo-8,9-epoxide-GSH  (cytosol)
   Genes: V3C99_001285 or V3C99_003174 or V3C99_012335 or V3C99_012336

13. trichloroethene:glutathione S-(1,2-dichlorovinyl)transferase
   GSH + trichloroethene -> hydrochloride + S-(1,2-dichlorovinyl)glutathione  (cytosol)
   Genes: V3C99_001285 or V3C99_003174 or V3C99_012335 or V3C99_012336

14. 3,4-dihydro-3-hydroxy-4-S-glutathionyl bromobenzene glutathione-lyase (epoxide-forming)
   bromobenzene-3,4-oxide + GSH + H+ -> 3,4-dihydro-3-hydroxy-4-S-glutathionyl bromobenzene  (cytosol)
   Genes: V3C99_001285 or V3C99_003174 or V3C99_012335 or V3C99_012336

15. 2,3-dihydro-2-S-glutathionyl-3-hydroxy bromobenzene glutathione-lyase (epoxide-forming)
   bromobenzene-2,3-oxide + GSH + H+ -> 2,3-dihydro-2-S-glutathionyl-3-hydroxy bromobenzene  (cytosol)
   Genes: V3C99_001285 or V3C99_003174 or V3C99_012335 or V3C99_012336

16. 1-nitro-5-hydroxy-6-glutathionyl-5,6-dihydronaphthalene glutathione-lyase (epoxide-forming)
   1-nitronaphthalene-5,6-oxide + GSH + H+ -> 1-nitro-5-hydroxy-6-glutathionyl-5,6-dihydronaphthalene  (cytosol)
   Genes: V3C99_001285 or V3C99_003174 or V3C99_012335 or V3C99_012336

17. 1-nitro-5-glutathionyl-6-hydroxy-5,6-dihydronaphthalene glutathione-lyase (epoxide-forming)
   1-nitronaphthalene-5,6-oxide + GSH + H+ -> 1-nitro-5-glutathionyl-6-hydroxy-5,6-dihydronaphthalene  (cytosol)
   Genes: V3C99_001285 or V3C99_003174 or V3C99_012335 or V3C99_012336

18. 1-nitro-7-hydroxy-8-glutathionyl-7,8-dihydronaphthalene glutathione-lyase (epoxide-forming)
   1-nitronaphthalene-7,8-oxide + GSH + H+ -> 1-nitro-7-hydroxy-8-glutathionyl-7,8-dihydronaphthalene  (cytosol)
   Genes: V3C99_001285 or V3C99_003174 or V3C99_012335 or V3C99_012336

19. 1-nitro-7-glutathionyl-8-hydroxy-7,8-dihydronaphthalene glutathione-lyase (epoxide-forming)
   1-nitronaphthalene-7,8-oxide + GSH + H+ -> 1-nitro-7-glutathionyl-8-hydroxy-7,8-dihydronaphthalene  (cytosol)
   Genes: V3C99_001285 or V3C99_003174 or V3C99_012335 or V3C99_012336

20. S-(2,2-dichloro-1-hydroxy)ethyl-glutathione 2,2-dichloroacetaldehyde-lyase (glutathione-forming)
   2,2-dichloroacetaldehyde + GSH + H+ -> S-(2,2-dichloro-1-hydroxy)ethyl glutathione  (cytosol)
   Genes: V3C99_001285 or V3C99_003174 or V3C99_012335 or V3C99_012336

21. 1,1-dichloroethylene-epoxide:glutathione S-(chloroepoxyethyl)transferase [2-(S-glutathionyl)acetyl-chloride-forming]
   1,1-dichloroethylene epoxide + GSH -> 2-(S-glutathionyl)acetyl chloride + hydrochloride  (cytosol)
   Genes: V3C99_001285 or V3C99_003174 or V3C99_012335 or V3C99_012336

22. 2-(S-glutathionyl)acetyl-chloride:glutathione 2-(S-glutathionyl)acetyltransferase
   2-(S-glutathionyl)acetyl chloride + GSH -> 2-(S-glutathionyl)acetyl glutathione + hydrochloride  (cytosol)
   Genes: V3C99_001285 or V3C99_003174 or V3C99_012335 or V3C99_012336

23. MAR07095
   2-(S-glutathionyl)acetyl glutathione + H2O -> 2-S-glutathionyl acetate + GSH  (cytosol)

24. chloroacetyl-chloride:glutathione S-chloroacetyltransferase
   chloroacetyl chloride + GSH -> hydrochloride + S-(2-chloroacetyl)glutathione  (cytosol)
   Genes: V3C99_001285 or V3C99_003174 or V3C99_012335 or V3C99_012336

25. 2-bromoacetaldehyde:glutathione S-(formylmethyl)transferase
   2-bromoacetaldehyde + GSH -> 2 H+ + hydrobromic acid + S-(formylmethyl)glutathione  (cytosol)
   Genes: V3C99_001285 or V3C99_003174 or V3C99_012335 or V3C99_012336

26. MAR07106
   3 H+ + S-(formylmethyl)glutathione -> S-(2-hydroxyethyl)glutathione  (cytosol)

27. 1,2-dibromoethane:glutathione ethylenetransferase (episulfonium-forming)
   1,2-dibromoethane + GSH -> glutathione episulfonium ion + 2 H+ + 2 hydrobromic acid  (cytosol)
   Genes: V3C99_001285 or V3C99_003174 or V3C99_012335 or V3C99_012336

28. MAR07104
   glutathione episulfonium ion + H2O -> S-(2-hydroxyethyl)glutathione  (cytosol)

29. MAR07094
   2-(S-glutathionyl)acetyl chloride + H2O -> 2-S-glutathionyl acetate + chloride + H+  (cytosol)

30. chloride:hydrogen-peroxide oxidoreductase (hypochlorite-forming)
   H2O + hypochlorite <-> chloride + H+ + H2O2  (cytosol)
   Genes: V3C99_007942 or V3C99_015853
   Evidence: PMID 10753880

31. naphthalene, NADPH:oxygen oxidoreductase (RH-hydroxylating or -epoxidizing)
   H+ + NADPH + naphthalene + O2 -> (1R,2S)-naphthalene 1,2-oxide + H2O + NADP+  (cytosol)
   Genes: V3C99_014759 or V3C99_014761 or V3C99_015041 or V3C99_015153

32. (1R,2S)-naphthalene 1,2-oxide hydrolase
   (1R,2S)-naphthalene 1,2-oxide + H2O -> 1,2-dihydronaphthalene-1,2-diol  (cytosol)
   Genes: V3C99_016268

33. 1,2-Dihydronaphthalene-1,2-diol dehydrogenase
   1,2-dihydronaphthalene-1,2-diol + NADP+ -> H+ + NADPH + naphthalene-1,2-diol  (cytosol)
   Genes: V3C99_000626

34. MAR07006
   naphthalene-1,2-diol -> 1,2-naphthoquinone + 2 H+  (cytosol)

35. 1,2-Dihydronaphthalene-1,2-diol, NADPH:oxygen oxidoreductase (RH-hydroxylating or -epoxidizing)
   1,2-dihydronaphthalene-1,2-diol + H+ + NADPH + O2 -> 1,2-dihydroxy-3,4-epoxy-1,2,3,4-tetrahydronaphthalene + H2O + NADP+  (cytosol)

36. MAR07008
   (1R,2S)-naphthalene 1,2-oxide -> 1-naphthol  (cytosol)

37. MAR07009
   1-naphthol + H+ + NADPH + O2 -> 1,4-dihydroxynaphthalene + H2O + NADP+  (cytosol)

38. MAR07010
   1,4-dihydroxynaphthalene -> 1,4-naphthoquinone + 2 H+  (cytosol)

39. MAR07011
   (1R,2S)-naphthalene 1,2-oxide -> 2-naphthol  (cytosol)

40. beta-Naphthol, NADPH:oxygen oxidoreductase (RH-hydroxylating or -epoxidizing)
   2-naphthol + H+ + NADPH + O2 -> H2O + NADP+ + naphthalene-1,2-diol  (cytosol)

41. Naphthalene, NADPH:oxygen oxidoreductase (RH-hydroxylating or -epoxidizing)
   H+ + NADPH + naphthalene + O2 -> (1S,2R)-naphthalene 1,2-oxide + H2O + NADP+  (cytosol)
   Genes: V3C99_014759 or V3C99_014761 or V3C99_015041 or V3C99_015153

42. (1S,2R)-naphthalene 1,2-oxide hydrolase
   (1S,2R)-naphthalene 1,2-oxide + H2O -> 1,2-dihydronaphthalene-1,2-diol  (cytosol)
   Genes: V3C99_016268

43. MAR07015
   (1S,2R)-naphthalene 1,2-oxide -> 1-naphthol  (cytosol)

44. MAR07016
   (1S,2R)-naphthalene 1,2-oxide -> 2-naphthol  (cytosol)

45. MAR07017
   aflatoxin B1 + H+ + NADPH + O2 -> aflatoxin Q1 + H2O + NADP+  (cytosol)
   Genes: V3C99_014759 or V3C99_014761 or V3C99_015041 or V3C99_015153

46. MAR07021
   aflatoxin B1 + H+ + NADPH + O2 -> aflatoxin B1-exo-8,9-epoxide + H2O + NADP+  (cytosol)
   Genes: V3C99_014759 or V3C99_014761 or V3C99_015041 or V3C99_015153

47. epoxide hydrolase
   aflatoxin B1-exo-8,9-epoxide + H2O -> aflatoxin B1 diol  (cytosol)
   Genes: V3C99_016268

48. MAR07024
   aflatoxin B1 diol -> aflatoxin B1 dialdehyde + H+  (cytosol)

49. trichloroethene, NADPH:oxygen oxidoreductase (RH-hydroxylating or -epoxidizing)
   H+ + NADPH + O2 + trichloroethene -> H2O + NADP+ + TAG epoxide  (cytosol)
   Genes: V3C99_014759 or V3C99_014761 or V3C99_015041 or V3C99_015153

50. MAR07031
   TAG epoxide -> dichloroacetyl chloride  (cytosol)

51. MAR07032
   dichloroacetyl chloride + 2 NADPH + O2 -> chloride + dichloroacetate + H2O + 2 NADP+  (cytosol)

52. trichloroethene, NADPH:oxygen oxidoreductase (RH-hydroxylating or -epoxidizing)
   H+ + NADPH + O2 + trichloroethene -> chloral + H2O + NADP+  (cytosol)
   Genes: V3C99_014759 or V3C99_014761 or V3C99_015041 or V3C99_015153

53. MAR07034
   chloral + H2O -> chloral hydrate  (cytosol)

54. Chloral:NAD(P)+ oxidoreductase
   chloral hydrate + NAD+ -> 2 H+ + NADH + trichloroacetate  (cytosol)
   Genes: V3C99_016653

55. MAR07037
   NADPH + trichloroacetate -> chloride + dichloroacetate + NADP+  (cytosol)

56. trichloroethanol:NAD+ oxidoreductase
   chloral hydrate + H+ + NADH -> H2O + NAD+ + trichloroethanol  (cytosol)
   Genes: V3C99_015227 or V3C99_016776

57. trichloroethanol, NADPH:oxygen oxidoreductase (RH-hydroxylating or -epoxidizing)
   H+ + 2 NADPH + 2 O2 + trichloroethanol -> 3 H2O + 2 NADP+ + trichloroacetate  (cytosol)
   Genes: V3C99_014759 or V3C99_014761 or V3C99_015041 or V3C99_015153

58. UDP-glucuronate beta-D-glucuronosyltransferase
   trichloroethanol + UDP-glucuronate -> H+ + trichloroethanol glucuronide + UDP  (cytosol)
   Genes: V3C99_007209 or V3C99_007211 or V3C99_007213 or V3C99_007214 or V3C99_007216 or V3C99_007540

59. bromobenzene, NADPH:oxygen oxidoreductase (RH-hydroxylating or -epoxidizing)
   bromobenzene + H+ + NADPH + O2 -> bromobenzene-3,4-oxide + H2O + NADP+  (cytosol)
   Genes: V3C99_014759 or V3C99_014761 or V3C99_015041 or V3C99_015153

60. bromobenzene-3,4-oxide hydrolase
   bromobenzene-3,4-oxide + H2O -> bromobenzene-3,4-dihydrodiol  (cytosol)
   Genes: V3C99_016268

61. MAR07047
   bromobenzene-3,4-dihydrodiol -> 4-bromocatechol + 2 H+  (cytosol)

62. MAR07046
   4-bromocatechol -> 4-bromo-3,5-cyclohexadiene-1,2-dione + 2 H+  (cytosol)

63. MAR07043
   bromobenzene-3,4-oxide -> 4-bromophenol  (cytosol)

64. 4-bromophenol, NADPH:oxygen oxidoreductase (RH-hydroxylating or -epoxidizing)
   4-bromophenol + H+ + NADPH + O2 -> 4-bromophenol-2,3-epoxide + H2O + NADP+  (cytosol)
   Genes: V3C99_015041 or V3C99_015153

65. MAR07045
   4-bromophenol-2,3-epoxide -> 4-bromocatechol  (cytosol)

66. bromobenzene, NADPH:oxygen oxidoreductase (RH-hydroxylating or -epoxidizing)
   bromobenzene + H+ + NADPH + O2 <-> bromobenzene-2,3-oxide + H2O + NADP+  (cytosol)
   Genes: V3C99_014759 or V3C99_014761 or V3C99_015041 or V3C99_015153

67. MAR07049
   2-bromophenol <-> bromobenzene-2,3-oxide  (cytosol)

68. bromobenzene-2,3-oxide hydrolase
   bromobenzene-2,3-oxide + H2O -> bromobenzene-2,3-dihydrodiol  (cytosol)
   Genes: V3C99_016268

69. MAR07053
   7,12-dimethylbenz[a]anthracene + H+ + NADPH + O2 -> 7-hydroxymethyl-12-methylbenz[a]anthracene + H2O + NADP+  (cytosol)
   Genes: V3C99_014759 or V3C99_014761 or V3C99_015041 or V3C99_015153

70. 3'-phosphoadenylyl-sulfate:7-hydroxymethyl-12-methylbenz[a]anthracene sulfotransferase
   7-hydroxymethyl-12-methylbenz[a]anthracene + PAPS -> 7-hydroxymethyl-12-methylbenz[a]anthracene sulfate + PAP  (cytosol)
   Genes: V3C99_016452

71. MAR07054
   7,12-dimethylbenz[a]anthracene + H+ + NADPH + O2 -> 7,12-dimethylbenz[a]anthracene 5,6-oxide + H2O + NADP+  (cytosol)
   Genes: V3C99_014759 or V3C99_014761 or V3C99_015041 or V3C99_015153

72. microsomal epoxide hydrolase
   7,12-dimethylbenz[a]anthracene 5,6-oxide + H2O -> trans-5,6-dihydro-5,6-dihydroxy-7,12-dimethylbenz[a]anthracene  (cytosol)
   Genes: V3C99_016268

73. microsomal epoxide hydrolase
   1a,11b-dihydro-4,9-dimethylbenz[a]anthra[3,4-b]oxirene + H2O -> trans-3,4-dihydro-3,4-dihydroxy-7,12-dimethylbenz[a]anthracene  (cytosol)
   Genes: V3C99_016268

74. MAR07056
   H+ + NADPH + O2 + trans-3,4-dihydro-3,4-dihydroxy-7,12-dimethylbenz[a]anthracene -> (1aalpha,2beta,3alpha,11calpha)-1a,2,3,11c-tetrahydro-6,11-dimethylbenzo[6,7]phenanthro[3,4-b]oxirene-2,3-diol + H2O + NADP+  (cytosol)
   Genes: V3C99_014759 or V3C99_014761 or V3C99_015041 or V3C99_015153

75. carbonyl reductase
   4-(n-nitrosomethylamino)-1-(3-pyridyl)-1-butanone + H+ + NADPH -> 4-(methylnitrosamino)-1-(3-pyridyl)-1-butanol + NADP+  (cytosol)
   Genes: V3C99_000626 or V3C99_005646 or V3C99_010623

76. MAR07063
   4-(methylnitrosamino)-1-(3-pyridyl)-1-butanol + H+ + NADPH + O2 -> 1-(methylnitrosoamino)-4-(3-pyridinyl)-1,4-butanediol + H2O + NADP+  (cytosol)
   Genes: V3C99_015041 or V3C99_015153

77. MAR07073
   1-(methylnitrosoamino)-4-(3-pyridinyl)-1,4-butanediol -> 5-(3-pyridyl)-2-hydroxytetrahydrofuran + N-nitrosomethanamine  (cytosol)

78. MAR07074
   5-(3-pyridyl)-2-hydroxytetrahydrofuran + NADPH + O2 -> gamma-hydroxy-3-pyridinebutanoate + H2O + NADP+  (cytosol)

79. MAR07064
   4-(methylnitrosamino)-1-(3-pyridyl)-1-butanol + H+ + NADPH + O2 -> alpha-[3-[(hydroxymethyl)nitrosoamino]propyl]-3-pyridinemethanol + H2O + NADP+  (cytosol)
   Genes: V3C99_015041 or V3C99_015153

80. MAR07077
   alpha-[3-[(hydroxymethyl)nitrosoamino]propyl]-3-pyridinemethanol -> alpha-[3-(nitrosoamino)propyl]-3-pyridinemethanol + formaldehyde  (cytosol)

81. MAR07075
   alpha-[3-(nitrosoamino)propyl]-3-pyridinemethanol -> 1-(3-pyridinyl)-1,4-butanediol + nitrogen  (cytosol)

82. MAR07076
   1-(3-pyridinyl)-1,4-butanediol + NADPH + O2 -> gamma-hydroxy-3-pyridinebutanoate + 2 H+ + H2O + NADP+  (cytosol)

83. MAR07065
   4-(methylnitrosamino)-1-(3-pyridyl)-1-butanol + UDP-glucuronate -> 4-(methylnitrosamino)-1-(3-pyridyl)-1-butanol glucuronide + UDP  (cytosol)
   Genes: V3C99_007209 or V3C99_007211 or V3C99_007213 or V3C99_007214 or V3C99_007216 or V3C99_007540

84. MAR07066
   4-(methylnitrosamino)-1-(3-pyridyl)-1-butanol + UDP-glucuronate -> NNAL-N-glucuronide + UDP  (cytosol)
   Genes: V3C99_007209 or V3C99_007211 or V3C99_007213 or V3C99_007214 or V3C99_007216 or V3C99_007540

85. MAR07067
   4-(methylnitrosamino)-1-(3-pyridyl)-1-butanol + H+ + NADPH + O2 -> 4-(methylnitrosamino)-1-(3-pyridyl-N-oxide)-1-butanol + H2O + NADP+  (cytosol)

86. MAR07060
   4-(n-nitrosomethylamino)-1-(3-pyridyl)-1-butanone + H+ + NADPH + O2 -> 4-[(hydroxymethyl)nitrosoamino]-1-(3-pyridinyl)-1-butanone + H2O + NADP+  (cytosol)
   Genes: V3C99_014759 or V3C99_014761 or V3C99_015041 or V3C99_015153

87. MAR07068
   4-[(hydroxymethyl)nitrosoamino]-1-(3-pyridinyl)-1-butanone -> 4-(nitrosoamino)-1-(3-pyridinyl)-1-butanone + formaldehyde  (cytosol)

88. MAR07069
   4-(nitrosoamino)-1-(3-pyridinyl)-1-butanone -> 4-hydroxy-1-(3-pyridinyl)-1-butanone + nitrogen  (cytosol)

89. MAR07070
   4-hydroxy-1-(3-pyridinyl)-1-butanone + NADPH + O2 -> 3-succinoylpyridine + H+ + H2O + NADP+  (cytosol)

90. MAR07061
   4-(n-nitrosomethylamino)-1-(3-pyridyl)-1-butanone + H+ + NADPH + O2 -> 4-hydroxy-4-(methylnitrosoamino)-1-(3-pyridinyl)-1-butanone + H2O + NADP+  (cytosol)
   Genes: V3C99_015041 or V3C99_015153

91. MAR07071
   4-hydroxy-4-(methylnitrosoamino)-1-(3-pyridinyl)-1-butanone -> 4-oxo-1-(3-pyridyl)-1-butanone + N-nitrosomethanamine  (cytosol)

92. MAR07072
   4-oxo-1-(3-pyridyl)-1-butanone + H+ + NADPH + O2 -> 3-succinoylpyridine + H2O + NADP+  (cytosol)

93. MAR07062
   4-(n-nitrosomethylamino)-1-(3-pyridyl)-1-butanone + H+ + NADPH + O2 -> 4-(methylnitrosamino)-1-(1-oxido-3-pyridinyl)-1-butanone + H2O + NADP+  (cytosol)

94. 1-nitronaphthalene, NADPH:oxygen oxidoreductase (RH-hydroxylating or -epoxidizing)
   1-nitronaphthalene + 2 H+ + NADPH + O2 -> 1-nitronaphthalene-5,6-oxide + H2O + NADP+  (cytosol)
   Genes: V3C99_014759 or V3C99_014761 or V3C99_015041 or V3C99_015153

95. 1-nitronaphthalene-5,6-oxide hydrolase
   1-nitronaphthalene-5,6-oxide + H2O -> 1-nitro-5,6-dihydroxy-dihydronaphthalene  (cytosol)
   Genes: V3C99_016268

96. 1-nitronaphthalene, NADPH:oxygen oxidoreductase (RH-hydroxylating or -epoxidizing)
   1-nitronaphthalene + 2 H+ + NADPH + O2 -> 1-nitronaphthalene-7,8-oxide + H2O + NADP+  (cytosol)
   Genes: V3C99_014759 or V3C99_014761 or V3C99_015041 or V3C99_015153

97. MAR07085
   1-nitronaphthalene + 3 H+ -> 1-nitrosonaphthalene + H2O  (cytosol)

98. MAR07086
   1-nitrosonaphthalene + 2 H+ -> N-hydroxy-1-aminonaphthalene  (cytosol)

99. MAR07087
   2 H+ + N-hydroxy-1-aminonaphthalene -> 1-naphthylamine + H2O  (cytosol)

100. 1,1-dichloroethylene, NADPH:oxygen oxidoreductase (RH-hydroxylating or -epoxidizing)
   1,1-dichloroethylene + H+ + NADPH + O2 -> 2,2-dichloroacetaldehyde + H2O + NADP+  (cytosol)
   Genes: V3C99_014759 or V3C99_014761 or V3C99_015041 or V3C99_015153

101. MAR07090
   2,2-dichloroacetaldehyde + H2O -> 2,2-dichloro-1,1-ethanediol  (cytosol)

102. 1,1-dichloroethylene, NADPH:oxygen oxidoreductase (RH-hydroxylating or -epoxidizing)
   1,1-dichloroethylene + H+ + NADPH + O2 -> 1,1-dichloroethylene epoxide + H2O + NADP+  (cytosol)
   Genes: V3C99_014759 or V3C99_014761 or V3C99_015041 or V3C99_015153

103. 1,1-dichloroethylene, NADPH:oxygen oxidoreductase (RH-hydroxylating or -epoxidizing)
   1,1-dichloroethylene + H+ + NADPH + O2 -> chloroacetyl chloride + H2O + NADP+  (cytosol)
   Genes: V3C99_014759 or V3C99_014761 or V3C99_015041 or V3C99_015153

104. MAR07098
   chloroacetyl chloride + H2O -> chloride + chloroacetic acid + 2 H+  (cytosol)

105. 1,2-dibromoethane,NADPH:oxygen oxidoreductase (RH-hydroxylating or -epoxidizing)
   1,2-dibromoethane + NADPH + O2 -> 2-bromoacetaldehyde + H2O + hydrobromic acid + NADP+  (cytosol)
   Genes: V3C99_015041 or V3C99_015153

106. MAR07688
   PAPS + PNP -> 4-nitrophenyl-sulfate + H+ + PAP  (cytosol)
   Genes: V3C99_016452

107. MAR08032
   debrisoquin + H+ + NADPH + O2 -> 4-hydroxy-debrisoquine + H2O + NADP+  (cytosol)
   Genes: V3C99_015041 or V3C99_015153

108. MAR08034
   H+ + NADPH + O2 + PNP -> 4-nitrocatechol + H2O + NADP+  (cytosol)
   Genes: V3C99_015041 or V3C99_015153

109. MAR08040
   coumarin + H+ + NADPH + O2 -> H2O + NADP+ + umbelliferone  (cytosol)
   Genes: V3C99_015041 or V3C99_015153

110. MAR08043
   antipyrine + H+ + NADPH + 0.5 O2 -> edaravone + methanol + NADP+  (cytosol)
   Genes: V3C99_015041 or V3C99_015153

111. MAR08046
   H+ + NADPH + O2 + omeprazole -> 5-hydroxy-omeprazole + H2O + NADP+  (cytosol)
   Genes: V3C99_015041 or V3C99_015153

112. MAR08049
   H+ + NADPH + O2 + paclitaxel -> 6-hydroxypaclitaxel + H2O + NADP+  (cytosol)
   Genes: V3C99_015041 or V3C99_015153

113. MAR08052
   H+ + NADPH + O2 + tolbutamide -> 4-hydroxy-tolbutamide + H2O + NADP+  (cytosol)
   Genes: V3C99_015041 or V3C99_015153

114. MAR08055
   H+ + NADPH + nifedipine + O2 -> H2O + hydroxy-nifedipine + NADP+  (cytosol)
   Genes: V3C99_014759 or V3C99_014761

115. MAR08596
   H+ + limonene + NADPH + O2 -> (-)-trans-carveol + H2O + NADP+  (cytosol)
   Genes: V3C99_015041 or V3C99_015153

116. MAR08598
   H+ + limonene + NADPH + O2 -> H2O + NADP+ + perillyl alcohol  (cytosol)
   Genes: V3C99_015041 or V3C99_015153

117. MAR08601
   (+)-alpha-pinene + H+ + NADPH + O2 -> alpha-pinene-oxide + H2O + NADP+  (cytosol)
   Genes: V3C99_015041 or V3C99_015153

118. MAR06536
   H+ + hypochlorite + nitrite <-> H2O + nitryl-chloride  (cytosol)
   Genes: V3C99_007942 or V3C99_015853
   Evidence: PMID 9450756

119. 4-nitrophenyl phosphate phosphohydrolase
   4-nitrophenyl-phosphate + H2O -> Pi + PNP  (extracellular)
   Genes: V3C99_002548 or V3C99_005848 or V3C99_006985 or V3C99_008269 or V3C99_011679 or V3C99_013194 or V3C99_016653
   Evidence: PMID 11797369, 1730777, 388794

120. Unspecific Monooxygenase
   benzo[a]pyrene + H+ + NADPH + O2 -> H2O + NADP+ + Benzo[A]Pyrene-2,3-Oxide  (cytosol)

121. Unspecific Monooxygenase
   H+ + NADPH + O2 + benzo[a]pyrene -> H2O + NADP+ + Benzo[A]Pyrene-2,3-Oxide  (endoplasmic reticulum)
   Genes: V3C99_014759 or V3C99_014761 or V3C99_015041 or V3C99_015153

122. Microsomal Epoxide Hydrolase
   H2O + Benzo[A]Pyrene-2,3-Oxide -> Benzo[A]Pyrene-2,3-Diol  (endoplasmic reticulum)
   Genes: V3C99_016268

123. Microsomal Epoxide Hydrolase
   H2O + benzo[a]pyrene-4,5-oxide -> 2 H+ + Benzo[A]Pyrene-4,5-Diol  (endoplasmic reticulum)
   Genes: V3C99_016268

124. Microsomal Epoxide Hydrolase
   H2O + benzo[a]pyrene-9,10-oxide -> 2 H+ + Benzo[A]Pyrene-9,10-Diol  (endoplasmic reticulum)
   Genes: V3C99_016268

125. Unspecific Monooxygenase
   7,12-dimethylbenz[a]anthracene + H+ + NADPH + O2 -> H2O + NADP+ + 7,12-Dimethylbenz[A]Anthracene-3,4-Oxide  (cytosol)

126. Unspecific Monooxygenase
   H+ + NADPH + O2 + 7,12-dimethylbenz[a]anthracene -> H2O + NADP+ + 7,12-Dimethylbenz[A]Anthracene-3,4-Oxide  (endoplasmic reticulum)
   Genes: V3C99_014759 or V3C99_014761 or V3C99_015041 or V3C99_015153

127. Microsomal Epoxide Hydrolase
   H2O + 7,12-Dimethylbenz[A]Anthracene-3,4-Oxide -> 7,12-Dimethylbenz[A]Anthracene-3,4-Diol  (endoplasmic reticulum)
   Genes: V3C99_016268

128. Unspecific Monooxygenase
   H+ + NADPH + O2 + 7,12-Dimethylbenz[A]Anthracene-3,4-Diol -> H2O + NADP+ + 7,12-Dimethylbenz[A]Anthracene-3,4-Diol-1,2-Epoxide  (endoplasmic reticulum)
   Genes: V3C99_014759 or V3C99_014761 or V3C99_015041 or V3C99_015153

129. Unspecific Monooxygenase
   H+ + NADPH + O2 + 7,12-Dimethylbenz[A]Anthracene-3,4-Diol -> H2O + NADP+ + 7,12-Dimethylbenz[A]Anthracene-3,4-Diol-1,2-Epoxide  (cytosol)

130. Unspecific Monooxygenase
   H+ + NADPH + O2 + Dibenzo[A,L]Pyrene -> H2O + NADP+ + Dibenzo[A,L]Pyrene-11,12-Epoxide  (cytosol)

131. Unspecific Monooxygenase
   H+ + NADPH + O2 + Dibenzo[A,L]Pyrene -> H2O + NADP+ + Dibenzo[A,L]Pyrene-11,12-Epoxide  (endoplasmic reticulum)
   Genes: V3C99_014759 or V3C99_014761 or V3C99_015041 or V3C99_015153

132. Microsomal Epoxide Hydrolase
   H2O + Dibenzo[A,L]Pyrene-11,12-Epoxide -> Dibenzo[A,L]Pyrene-11,12-Diol  (endoplasmic reticulum)
   Genes: V3C99_016268

133. Unspecific Monooxygenase
   NADPH + O2 + Dibenzo[A,L]Pyrene-11,12-Diol -> H+ + H2O + NADP+ + Dibenzo[A,L]Pyrene-11,12-Diol-13,14-Epoxide  (endoplasmic reticulum)
   Genes: V3C99_014759 or V3C99_014761 or V3C99_015041 or V3C99_015153

134. Unspecific Monooxygenase
   NADPH + O2 + Dibenzo[A,L]Pyrene-11,12-Diol -> H+ + H2O + NADP+ + Dibenzo[A,L]Pyrene-11,12-Diol-13,14-Epoxide  (cytosol)

135. MAR07018
   aflatoxin B1 + H+ + NADPH + O2 -> aflatoxin M1 + H2O + NADP+  (cytosol)
   Genes: V3C99_012815 or V3C99_013232 or V3C99_013894 or V3C99_015041

136. MAR07019
   aflatoxin M1 + H+ + NADPH + O2 <-> aflatoxin M1-8,9-epoxide + H2O + NADP+  (cytosol)
   Genes: V3C99_014759 or V3C99_014761 or V3C99_015041 or V3C99_015153

137. MAR07020
   aflatoxin B1 + H+ + NADPH + O2 -> aflatoxin B1-endo-8,9-epoxide + H2O + NADP+  (cytosol)
   Genes: V3C99_012815 or V3C99_013232 or V3C99_013894 or V3C99_015041

Boundary reactions, extracellular, both ways: lovastatin-hydroxyacid form; pitavastatin-M13.